# Lipoic acid metabolism - Mycobacteroides salmoniphilum
KEGG pathway msal00785
Organism: Mycobacteroides salmoniphilum (Prokaryotes > Bacteria > Actinomycetota > Mycobacteroides)
Projected from a reference pathway through KEGG orthologs, so not all of it need apply to this organism.
Class: Metabolism > Metabolism of cofactors and vitamins

Pyruvate oxidation, pyruvate => acetyl-CoA (module M00307, complete in this genome)
1. Pyruvate + Thiamin diphosphate => 2-(alpha-Hydroxyethyl)thiamine diphosphate. Pyruvate + Thiamin diphosphate <=> 2-(alpha-Hydroxyethyl)thiamine diphosphate + CO2 (R00014, EC 1.2.4.1). Catalysed by pyruvate dehydrogenase E1 component: aceE (DSM43276_01640).
2. 2-(alpha-Hydroxyethyl)thiamine diphosphate + Enzyme N6-(lipoyl)lysine <=> [Dihydrolipoyllysine-residue acetyltransferase] S-acetyldihydrolipoyllysine + Thiamin diphosphate (R03270, EC 1.2.4.1). Catalysed by pyruvate dehydrogenase E1 component: aceE.
3. [Dihydrolipoyllysine-residue acetyltransferase] S-acetyldihydrolipoyllysine => Acetyl-CoA + Enzyme N6-(dihydrolipoyl)lysine. Acetyl-CoA + Enzyme N6-(dihydrolipoyl)lysine <=> CoA + [Dihydrolipoyllysine-residue acetyltransferase] S-acetyldihydrolipoyllysine (R02569, EC 2.3.1.12). Catalysed by pyruvate dehydrogenase E2 component (dihydrolipoyllysine-residue acetyltransferase): aceF (DSM43276_01737).
* Alternative to steps 1-3: Pyruvate => Acetyl-CoA. Pyruvate + CoA + NAD+ <=> Acetyl-CoA + CO2 + NADH + H+ (R00209, EC 1.2.1.104). Catalysed by pyruvate dehydrogenase E1 component: aceE; dihydrolipoyl dehydrogenase: lpdC (DSM43276_03969); pyruvate dehydrogenase E2 component (dihydrolipoyllysine-residue acetyltransferase): aceF.
4. Enzyme N6-(dihydrolipoyl)lysine <=> Enzyme N6-(lipoyl)lysine. Enzyme N6-(dihydrolipoyl)lysine + NAD+ <=> Enzyme N6-(lipoyl)lysine + NADH + H+ (R07618, EC 1.8.1.4). Catalysed by dihydrolipoyl dehydrogenase: lpdC.

Lipoic acid biosynthesis, plants and bacteria, octanoyl-ACP => dihydrolipoyl-E2/H (module M00881, complete in this genome)
1. Octanoyl-[acp] => [Lipoyl-carrier protein E2]-N6-octanoyl-L-lysine. Octanoyl-[acp] + Lipoyl-carrier protein E2 <=> [Lipoyl-carrier protein E2]-N6-octanoyl-L-lysine + Acyl-carrier protein (R12427, EC 2.3.1.181). Catalysed by lipoyl(octanoyl) transferase: lipB (DSM43276_01735).
2. [Lipoyl-carrier protein E2]-N6-octanoyl-L-lysine => Enzyme N6-(dihydrolipoyl)lysine. [Lipoyl-carrier protein E2]-N6-octanoyl-L-lysine + [Fe-S] cluster scaffold protein carrying a [4Fe-4S]2+ cluster + 2 S-Adenosyl-L-methionine + 2 Reduced [2Fe-2S] ferredoxin + 8 H+ <=> Enzyme N6-(dihydrolipoyl)lysine + [Fe-S] cluster scaffold protein + 2 Hydrogen sulfide + 4 Fe2+ + 2 L-Methionine + 2 5'-Deoxyadenosine + 2 Oxidized [2Fe-2S] ferredoxin (R12423, EC 2.8.1.8). Catalysed by lipoyl synthase: lipA (DSM43276_01734).
3. From the substrate of step 1: Octanoyl-[acp] => [Glycine cleavage system H]-N6-octanoyl-L-lysine. Octanoyl-[acp] + Glycine cleavage system H <=> [Glycine cleavage system H]-N6-octanoyl-L-lysine + Acyl-carrier protein (R12428, EC 2.3.1.181). Catalysed by lipoyl(octanoyl) transferase: lipB.
4. [Glycine cleavage system H]-N6-octanoyl-L-lysine => Dihydrolipoylprotein. [Glycine cleavage system H]-N6-octanoyl-L-lysine + [Fe-S] cluster scaffold protein carrying a [4Fe-4S]2+ cluster + 2 S-Adenosyl-L-methionine + 2 Reduced [2Fe-2S] ferredoxin + 8 H+ <=> Dihydrolipoylprotein + [Fe-S] cluster scaffold protein + 2 Hydrogen sulfide + 4 Fe2+ + 2 L-Methionine + 2 5'-Deoxyadenosine + 2 Oxidized [2Fe-2S] ferredoxin (R12424, EC 2.8.1.8). Catalysed by lipoyl synthase: lipA.

Glycine cleavage system (module M00621, complete in this genome)
1. Glycine + Lipoylprotein <=> [Protein]-S8-aminomethyldihydrolipoyllysine + CO2 (R03425, EC 1.4.4.2). Catalysed by glycine cleavage system P protein (glycine dehydrogenase): gcvP (DSM43276_02126).
2. [Protein]-S8-aminomethyldihydrolipoyllysine + Tetrahydrofolate <=> Dihydrolipoylprotein + 5,10-Methylenetetrahydrofolate + Ammonia (R04125, EC 2.1.2.10). Catalysed by glycine cleavage system T protein (aminomethyltransferase): gcvT (DSM43276_01743).
3. Dihydrolipoylprotein <=> Lipoylprotein. Dihydrolipoylprotein + NAD+ <=> Lipoylprotein + NADH + H+ (R03815, EC 1.8.1.4). Catalysed by dihydrolipoyl dehydrogenase: lpdC.
4. From the substrate of step 2: Glycine + Tetrahydrofolate => Ammonia + 5,10-Methylenetetrahydrofolate. Glycine + Tetrahydrofolate + NAD+ <=> 5,10-Methylenetetrahydrofolate + Ammonia + CO2 + NADH + H+ (R01221, EC 1.4.1.27). Catalysed by glycine cleavage system P protein (glycine dehydrogenase): gcvP; dihydrolipoyl dehydrogenase: lpdC; glycine cleavage system T protein (aminomethyltransferase): gcvT; glycine cleavage system H protein: gcvH (DSM43276_02121).

Further reactions
* Links Enzyme N6-(dihydrolipoyl)lysine + 2-Methylpropanoyl-CoA and [Dihydrolipoyllysine-residue (2-methylpropanoyl)transferase] S-(2-methylpropanoyl)dihydrolipoyllysine. 2-Methylpropanoyl-CoA + Enzyme N6-(dihydrolipoyl)lysine <=> CoA + [Dihydrolipoyllysine-residue (2-methylpropanoyl)transferase] S-(2-methylpropanoyl)dihydrolipoyllysine (R02662, EC 2.3.1.168). Catalysed by 2-oxoisovalerate dehydrogenase E2 component (dihydrolipoyl transacylase): pdhC (DSM43276_04647).
* Links Enzyme N6-(dihydrolipoyl)lysine + (S)-2-Methylbutanoyl-CoA and [Dihydrolipoyllysine-residue (2-methylpropanoyl)transferase] S-(2-methylbutanoyl)dihydrolipoyllysine. (S)-2-Methylbutanoyl-CoA + Enzyme N6-(dihydrolipoyl)lysine <=> CoA + [Dihydrolipoyllysine-residue (2-methylpropanoyl)transferase] S-(2-methylbutanoyl)dihydrolipoyllysine (R03174, EC 2.3.1.168). Catalysed by 2-oxoisovalerate dehydrogenase E2 component (dihydrolipoyl transacylase): pdhC.
* Links Enzyme N6-(dihydrolipoyl)lysine + 3-Methylbutanoyl-CoA and [Dihydrolipoyllysine-residue (2-methylpropanoyl)transferase] S-(3-methylbutanoyl)dihydrolipoyllysine. 3-Methylbutanoyl-CoA + Enzyme N6-(dihydrolipoyl)lysine <=> CoA + [Dihydrolipoyllysine-residue (2-methylpropanoyl)transferase] S-(3-methylbutanoyl)dihydrolipoyllysine (R04097, EC 2.3.1.168). Catalysed by 2-oxoisovalerate dehydrogenase E2 component (dihydrolipoyl transacylase): pdhC.
* 2-Oxoglutarate + Thiamin diphosphate => 3-Carboxy-1-hydroxypropyl-ThPP. 2-Oxoglutarate + Thiamin diphosphate <=> 3-Carboxy-1-hydroxypropyl-ThPP + CO2 (R00621, EC 1.2.4.2). Catalysed by multifunctional 2-oxoglutarate metabolism enzyme: kgd (DSM43276_01254).
* 3-Carboxy-1-hydroxypropyl-ThPP + Enzyme N6-(lipoyl)lysine <=> [Dihydrolipoyllysine-residue succinyltransferase] S-succinyldihydrolipoyllysine + Thiamin diphosphate (R03316, EC 1.2.4.2). Catalysed by multifunctional 2-oxoglutarate metabolism enzyme: kgd.
* Links Thiamin diphosphate + 3-Methyl-2-oxobutanoic acid and 2-Methyl-1-hydroxypropyl-ThPP. 3-Methyl-2-oxobutanoic acid + Thiamin diphosphate <=> 2-Methyl-1-hydroxypropyl-ThPP + CO2 (R07599, EC 1.2.4.4). Catalysed by 2-oxoisovalerate dehydrogenase E1 component subunit alpha: bkdA (DSM43276_04649); 2-oxoisovalerate dehydrogenase E1 component subunit beta: bkdB (DSM43276_04648).
* Links 2-Methyl-1-hydroxypropyl-ThPP + Enzyme N6-(lipoyl)lysine and Thiamin diphosphate + [Dihydrolipoyllysine-residue (2-methylpropanoyl)transferase] S-(2-methylpropanoyl)dihydrolipoyllysine. 2-Methyl-1-hydroxypropyl-ThPP + Enzyme N6-(lipoyl)lysine <=> [Dihydrolipoyllysine-residue (2-methylpropanoyl)transferase] S-(2-methylpropanoyl)dihydrolipoyllysine + Thiamin diphosphate (R07600, EC 1.2.4.4). Catalysed by 2-oxoisovalerate dehydrogenase E1 component subunit alpha: bkdA; 2-oxoisovalerate dehydrogenase E1 component subunit beta: bkdB.
* Links Thiamin diphosphate + 4-Methyl-2-oxopentanoate and 3-Methyl-1-hydroxybutyl-ThPP. 4-Methyl-2-oxopentanoate + Thiamin diphosphate <=> 3-Methyl-1-hydroxybutyl-ThPP + CO2 (R07601, EC 1.2.4.4). Catalysed by 2-oxoisovalerate dehydrogenase E1 component subunit alpha: bkdA; 2-oxoisovalerate dehydrogenase E1 component subunit beta: bkdB.
* Links 3-Methyl-1-hydroxybutyl-ThPP + Enzyme N6-(lipoyl)lysine and Thiamin diphosphate + [Dihydrolipoyllysine-residue (2-methylpropanoyl)transferase] S-(3-methylbutanoyl)dihydrolipoyllysine. 3-Methyl-1-hydroxybutyl-ThPP + Enzyme N6-(lipoyl)lysine <=> [Dihydrolipoyllysine-residue (2-methylpropanoyl)transferase] S-(3-methylbutanoyl)dihydrolipoyllysine + Thiamin diphosphate (R07602, EC 1.2.4.4). Catalysed by 2-oxoisovalerate dehydrogenase E1 component subunit alpha: bkdA; 2-oxoisovalerate dehydrogenase E1 component subunit beta: bkdB.
* Links Thiamin diphosphate + (S)-3-Methyl-2-oxopentanoic acid and 2-Methyl-1-hydroxybutyl-ThPP. (S)-3-Methyl-2-oxopentanoic acid + Thiamin diphosphate <=> 2-Methyl-1-hydroxybutyl-ThPP + CO2 (R07603, EC 1.2.4.4). Catalysed by 2-oxoisovalerate dehydrogenase E1 component subunit alpha: bkdA; 2-oxoisovalerate dehydrogenase E1 component subunit beta: bkdB.
* Links 2-Methyl-1-hydroxybutyl-ThPP + Enzyme N6-(lipoyl)lysine and Thiamin diphosphate + [Dihydrolipoyllysine-residue (2-methylpropanoyl)transferase] S-(2-methylbutanoyl)dihydrolipoyllysine. 2-Methyl-1-hydroxybutyl-ThPP + Enzyme N6-(lipoyl)lysine <=> [Dihydrolipoyllysine-residue (2-methylpropanoyl)transferase] S-(2-methylbutanoyl)dihydrolipoyllysine + Thiamin diphosphate (R07604, EC 1.2.4.4). Catalysed by 2-oxoisovalerate dehydrogenase E1 component subunit alpha: bkdA; 2-oxoisovalerate dehydrogenase E1 component subunit beta: bkdB.
* [Dihydrolipoyllysine-residue succinyltransferase] S-succinyldihydrolipoyllysine => Succinyl-CoA + Enzyme N6-(dihydrolipoyl)lysine. Succinyl-CoA + Enzyme N6-(dihydrolipoyl)lysine <=> CoA + [Dihydrolipoyllysine-residue succinyltransferase] S-succinyldihydrolipoyllysine (R02570, EC 2.3.1.61). Catalysed by multifunctional 2-oxoglutarate metabolism enzyme: kgd.

Modules complete in this genome
* Glycine cleavage system (M00621)
* Pyruvate oxidation, pyruvate => acetyl-CoA (M00307)
* Lipoic acid biosynthesis, plants and bacteria, octanoyl-ACP => dihydrolipoyl-E2/H (M00881)
